Organism: Betta splendens. Proteins placed by automatic annotation (unreviewed entries).

Member: hyaluronan synthase (EC 2.4.1.212). Genes: has2 (A0A6P7KU96)
  N-acetyl-beta-D-glucosaminyl-(1->4)-[hyaluronan](n) + UDP-alpha-D-glucuronate = [hyaluronan](n+1) + UDP + H(+) [RHEA:12528]
  [hyaluronan](n) + UDP-N-acetyl-alpha-D-glucosamine = N-acetyl-beta-D-glucosaminyl-(1->4)-[hyaluronan](n) + UDP + H(+) [RHEA:20465]

Pathway: hyaluronan biosynthesis (glycan biosynthesis) in Betta splendens.
